# CADM4
Organism: Macaca mulatta

Ligands in cell-cell communication lists:
CADM1: listed by ConnectomeDB2025; inferred from the human pair; PMID 30131958
CADM2: listed by ConnectomeDB2025; inferred from the human pair; PMID 30131958
CADM3: listed by ConnectomeDB2025; inferred from the human pair; PMID 30131958, 33889941
CADM4: listed by ConnectomeDB2025; inferred from the human pair; PMID 30131958